Organism: Solanum tuberosum
Source: MapMan bin assignment (PLAZA 5.0)

Genes assigned to this bin (8):
LOC102597227, LOC102581470, PGSC0003DMG400028154, LOC102583076, LOC102584678, LOC102592408, LOC102592821, LOC102595783

MapMan bin: Phytohormone action > cytokinin > biosynthesis > cytokinin phosphoribohydrolase
Identifier: 11.4.1.2
Parent bin: Phytohormone action > cytokinin > biosynthesis
